Organism: Musa balbisiana
Source: MbalbisianaCyc enzyme list, placed on PMN pathways by enzyme name (computationally predicted pathway/genome database)

Steps:
1. H+ + pyruvate + D-glyceraldehyde 3-phosphate => 1-deoxy-D-xylulose 5-phosphate + CO2 (EC 2.2.1.7)
   enzyme: 1-deoxy-D-xylulose-5-phosphate synthase, encoded by ITC1587_BCHR10_G28609, ITC1587_BCHR5_G14330, ITC1587_BCHR3_G07742, ITC1587_BCHR4_G10229, ITC1587_BCHR4_G10230, ITC1587_BCHR8_G23942, ITC1587_BCHR5_G12212, ITC1587_BCHR5_G13012
2. 1-deoxy-D-xylulose 5-phosphate + NADPH + H+ => 2-C-methyl-D-erythritol 4-phosphate + NADP+ (EC 1.1.1.267)
   enzyme: 1-deoxy-D-xylulose 5-phosphate reductoisomerase, encoded by ITC1587_BCHR5_G14330, ITC1587_BCHR2_G05127, ITC1587_BCHR3_G07742, ITC1587_BCHR3_G07364, ITC1587_BCHR4_G10229, ITC1587_BCHR5_G13012
3. H+ + 2-C-methyl-D-erythritol 4-phosphate + CTP => 4-(cytidine 5'-diphospho)-2-C-methyl-D-erythritol + diphosphate (EC 2.7.7.60)
   enzyme: 2-C-methyl-D-erythritol 4-phosphate cytidylyltransferase, encoded by ITC1587_BCHR7_G21121
4. 4-(cytidine 5'-diphospho)-2-C-methyl-D-erythritol + ATP => H+ + 2-phospho-4-(cytidine 5'-diphospho)-2-C-methyl-D-erythritol + ADP (EC 2.7.1.148)
   enzyme: 4-(cytidine 5'-diphospho)-2-C-methyl-D-erythritol kinase, encoded by ITC1587_BCHR10_G31142
5. 2-phospho-4-(cytidine 5'-diphospho)-2-C-methyl-D-erythritol => 2-C-methyl-D-erythritol-2,4-cyclodiphosphate + CMP (EC 4.6.1.12)
   no enzyme is linked to this step in the database
6. 2-C-methyl-D-erythritol-2,4-cyclodiphosphate + 2 reduced ferredoxin [iron-sulfur] cluster + H+ => (E)-4-hydroxy-3-methylbut-2-en-1-yl diphosphate + 2 oxidized ferredoxin [iron-sulfur] cluster + H2O (EC 1.17.7.1)
   enzyme: 4-hydroxy-3-methylbut-2-en-1-yl diphosphate synthase, encoded by ITC1587_BCHR1_G00820
7. (E)-4-hydroxy-3-methylbut-2-en-1-yl diphosphate + 2 reduced ferredoxin [iron-sulfur] cluster + 2 H+ => 3-methylbut-3-en-1-yl diphosphate + 2 oxidized ferredoxin [iron-sulfur] cluster + H2O (EC 1.17.7.4)
   enzyme: isopentenyl-diphosphate:NAD(P)+ oxidoreductase, encoded by ITC1587_BCHR3_G07813, ITC1587_BCHR8_G21871
8. 3-methylbut-3-en-1-yl diphosphate <=> prenyl diphosphate (EC 5.3.3.2)
   enzyme: isopentenyl-diphosphate Delta-isomerase, encoded by ITC1587_BCHR10_G30435, ITC1587_BCHR10_G30988, ITC1587_BCHR6_G15843, ITC1587_BCHR11_G33736
9. (E)-4-hydroxy-3-methylbut-2-en-1-yl diphosphate + 2 reduced ferredoxin [iron-sulfur] cluster + 2 H+ => prenyl diphosphate + 2 oxidized ferredoxin [iron-sulfur] cluster + H2O (EC 1.17.7.4)
   enzyme: dimethylallyl-diphosphate:NAD(P)+ oxidoreductase, encoded by ITC1587_BCHR3_G07813, ITC1587_BCHR8_G21871
   follows step 6

Genes (19): ITC1587_BCHR10_G28609, ITC1587_BCHR5_G14330, ITC1587_BCHR3_G07742, ITC1587_BCHR4_G10229, ITC1587_BCHR4_G10230, ITC1587_BCHR8_G23942, ITC1587_BCHR5_G12212, ITC1587_BCHR5_G13012, ITC1587_BCHR2_G05127, ITC1587_BCHR3_G07364, ITC1587_BCHR7_G21121, ITC1587_BCHR10_G31142, ITC1587_BCHR1_G00820, ITC1587_BCHR3_G07813, ITC1587_BCHR8_G21871, ITC1587_BCHR10_G30435, ITC1587_BCHR10_G30988, ITC1587_BCHR6_G15843, ITC1587_BCHR11_G33736

This is the pathway methylerythritol phosphate pathway II

Identifier: PWY-7560
Synonyms: nonmevalonate isopentenyl diphosphate biosynthesis; methylerythritol phosphate degradation; MEP degradation; deoxyxylulose phosphate pathway; DOXP pathway; Rohmer pathway; isopentenyl diphosphate biosynthesis -- mevalonate-independent; nonmevalonate isoprenoid pathway; MEP pathway
Pathway class: Methylerythritol Phosphate Pathways
Linked pathways: pyruvate -> Glycolysis; D-glyceraldehyde 3-phosphate -> Glycolysis; 3-methylbut-3-en-1-yl diphosphate -> geranyl diphosphate biosynthesis -> Polyprenyl Biosynthesis
Evidence in the reference record: computational

Summary (from the reference record of this pathway):
General Background The biosynthesis of isopentenyl diphosphate (IPP) can occur via two distinct routes: the mevalonate pathway I (MVA pathway) and the methylerythritol phosphate pathway I (MEP pathway, this pathway) [PMID 11078528]. In the former, IPP is synthesized from the condensation of three acetyl-CoA molecules; in the MEP pathway IPP is synthesized via the condensation of pyruvate and D-glyceraldehyde 3-phosphate. For many years, the MVA pathway was considered to be the sole source of IPP in all living organisms. However, several inconsistencies led to the discovery of the MEP pathway in bacteria and plants. In plants the MVA pathway is located in the cytosol whilst the MEP pathway is found in plastids. The MEP pathway is present in most eubacteria, unicellular green algae, the chloroplasts of phototrophic organisms and some unicellular eukaryotes related to photosynthetic phyla, such as the Plasmodium parasites [PMID 15473867]. About This Pathway Isopentenyl diphosphate (IPP) and its isomer dimethylallyl diphosphate (DMAPP) are the fundamental units in isoprenoid biosynthesis. Both are produced from D-glyceraldehyde 3-phosphate and pyruvate via this pathway. D-glyceraldehyde-3-phosphate and pyruvate are initially combined to yield 1-deoxy-D-xylulose 5-phosphate (DOXP). DOXP is then rearranged and reduced to generate the pathway's namesake compound, 2-C-methyl-D-erythritol 4-phosphate (MEP). Interestingly, two rather different enzymes, that share no sequence homology, are able to catalyze this reaction - the DXR enzymes, and the DRL (DXR-like) enzymes [PMID 20660776]. In the third reaction MEP is converted into 4-(cytidine 5'-diphospho)-2-C-methyl-D-erythritol, which is subsequently phosphorylated at the 2 position hydroxy group, yielding 2-phospho-4-(cytidine 5'-diphospho)-2-C-methyl-D-erythritol. This product is then converted into 2-C-methyl-D-erythritol-2,4-cyclodiphosphate. Subsequently, it is reduced to generate 1-hydroxy-2-methyl-2-(E)-butenyl 4-diphosphate [PMID 12198182]. This diphosphate compound is converted by a single enzyme into a 5-6:1 ratio of IPP and DMAPP in the final step. In Escherichia coli this ratio is subsequently adjusted to 3:7 by isopentenyl diphosphate isomerase. IPP and DMAPP serve as the basic building blocks of polyisoprenoid biosynthesis. The difference between this pathway variant and the bacterial variant described in methylerythritol phosphate pathway I is the conversion of 1-hydroxy-2-methyl-2-(E)-butenyl 4-diphosphate to 2-C-methyl-D-erythritol-2,4-cyclodiphosphate. In this variant, that enzyme utilizes ferredoxin as the electron donor (EC 1.17.7.1, (E)-4-hydroxy-3-methylbut-2-enyl-diphosphate synthase (ferredoxin)), while in the other variant the enzyme utilizes flavodoxin (EC-1.17.7.b). This pathway, which is not present in humans, is involved in production of phosphate-containing antigens recognized by γ-δ T lymphocytes [PMID 11675382].
